A KEGG organism pathway
Organism: Seohaeicola sp. tig00000074 (Prokaryotes > Bacteria > Alphaproteobacteria > Seohaeicola)
Projected from a reference pathway through KEGG orthologs, so not all of it need apply to this organism.
Only part of this genome's gene assignments is listed here.

## Interactions and regulation (reference wiring, genes placed by orthology)
Key: -> activation, -| inhibition, => induced expression, =| repressed expression, --- binding, -+- dissociation, ..> indirect effect, -/- lost interaction, ... state change.
Orthophosphate is linked to the complex of pstA + pstC (relation type not given)
Nitrate/Nitrite/Cyanate is linked to the complex of ntrB + ACMUJL_07260 [nrtA] (relation type not given)
Orthophosphoric monoester is linked to the complex of phnC + phnE + phnD (relation type not given)
Molybdate is linked to modA (relation type not given)
Lipopolysaccharide is linked to the complex of lptB + lptG + lptF (relation type not given)
Heme is linked to the complex of ccmA + ccmB (relation type not given)
Betaine/Choline/L-Proline is linked to choW (relation type not given)
L-Valine/L-Leucine/L-Isoleucine is linked to the complex of ACMUJL_10245 [livG] + ACMUJL_08390 [livM] + ACMUJL_20020 [livK] (relation type not given)
Urea is linked to the complex of urtE + ACMUJL_01920 [urtC] (relation type not given)
Phospholipid is linked to the complex of ACMUJL_08540 [mlaE] + ACMUJL_11065 [mlaC] (relation type not given)
Adenosine/Inosine/Uridine is linked to ACMUJL_15060 [nupC] (relation type not given)
sn-Glycerol 3-phosphate is linked to ACMUJL_16085 [ugpE] (relation type not given)

## Genes
ACMUJL_10245: ABC transporter ATP-binding protein [K01995]
ACMUJL_08390: branched-chain amino acid ABC transporter permease [K01998]
ACMUJL_20020: ABC transporter substrate-binding protein [K01999]
choW (ACMUJL_17190): glycine betaine/proline transport system permease protein [K02001]
modA (ACMUJL_07575): molybdate transport system substrate-binding protein [K02020]
pstC (ACMUJL_08475): phosphate transport system permease protein [K02037]
pstA (ACMUJL_08480): phosphate transport system permease protein [K02038]
phnC (ACMUJL_15865): phosphonate transport system ATP-binding protein [K02041; EC 7.3.2.2]
phnE (ACMUJL_15875): phosphonate transport system permease protein [K02042]
phnE (ACMUJL_15880): phosphonate transport system permease protein [K02042]
phnD (ACMUJL_15870): phosphonate transport system substrate-binding protein [K02044]
ACMUJL_08540: ABC transporter permease [K02066]
ccmA (ACMUJL_03065): heme exporter protein A [K02193; EC 7.6.2.5]
ccmB (ACMUJL_03060): heme exporter protein B [K02194]
ccmD (ACMUJL_03050): heme exporter protein D [K02196]
ACMUJL_16085: carbohydrate ABC transporter permease [K05815]
lptB (ACMUJL_11815): lipopolysaccharide export system ATP-binding protein [K06861; EC 7.5.2.5]
lptF (ACMUJL_02065): lipopolysaccharide export system permease protein [K07091]
ACMUJL_11065: phospholipid-binding protein MlaC [K07323]
lptG (ACMUJL_02070): lipopolysaccharide export system permease protein [K11720]
ACMUJL_01920: ABC transporter permease subunit [K11961]
urtE (ACMUJL_13300): urea transport system ATP-binding protein [K11963]
ACMUJL_04850: ABC transporter transmembrane domain-containing protein [K12541]
ACMUJL_07260: CmpA/NrtA family ABC transporter substrate-binding protein [K15576]
ntrB (ACMUJL_07255): nitrate/nitrite transport system permease protein [K15577]
cydC (ACMUJL_05140): ATP-binding cassette, subfamily C, bacterial CydC [K16012]
ACMUJL_05145: ABC transporter ATP-binding protein/permease [K16013]
ACMUJL_15060: ABC transporter permease [K23536]

The pathway described above: ABC transporters - Seohaeicola sp. tig00000074
KEGG pathway seoh02010
Class: Environmental Information Processing > Membrane transport

The ATP-binding cassette (ABC) transporters form one of the largest known protein families, and are widespread in bacteria, archaea, and eukaryotes. They couple ATP hydrolysis to active transport of a wide variety of substrates such as ions, sugars, lipids, sterols, peptides, proteins, and drugs. The structure of a prokaryotic ABC transporter usually consists of three components; typically two integral membrane proteins each having six transmembrane segments, two peripheral proteins that bind and hydrolyze ATP, and a periplasmic (or lipoprotein) substrate-binding protein. Many of the genes for the three components form operons as in fact observed in many bacterial and archaeal genomes. On the other hand, in a typical eukaryotic ABC transporter, the membrane spanning protein and the ATP-binding protein are fused, forming a multi-domain protein with the membrane-spanning domain (MSD) and the nucleotide-binding domain (NBD).
